Pathway: Teichoic acid biosynthesis - Ectopseudomonas oleovorans
KEGG pathway ppse00552
Organism: Ectopseudomonas oleovorans (Prokaryotes > Bacteria > other Gammaproteobacteria > Ectopseudomonas)
Derived from the reference map by orthology, which does not show that the pathway is active here.
Class: Metabolism > Glycan biosynthesis and metabolism

Teichoic acids (TAs) are a class of cell surface glycopolymers found in the cell wall of Gram-positive bacteria. They are anionic polymers consisting of glycerol phosphate (GroP) or ribitol phosphate (RboP) repeat units linked by phosphodiester bonds. There are two types of teichoic acids: wall teichoic acid (WTA), which is attached to peptidoglycan by a disaccharide linkage unit, and lipoteichoic acid (LTA), which is attached to the plasma membrane by the Glc-DAG anchor. The repat units of both WTA and LTA may further be modified by glycosyl residues and/or D-alanine esters, generating structural variations.

Reactions:
- di-trans,poly-cis-Undecaprenyl diphosphate => di-trans,poly-cis-Undecaprenyl phosphate. di-trans,poly-cis-Undecaprenyl diphosphate + H2O <=> di-trans,poly-cis-Undecaprenyl phosphate + Orthophosphate (R05627, EC 3.6.1.27). Catalysed by undecaprenyl-diphosphatase: bacA (BN5_2046).
- UDP-N-acetyl-alpha-D-glucosamine => UDP-2-acetamido-4-dehydro-2,6-dideoxyglucose. UDP-N-acetyl-alpha-D-glucosamine <=> UDP-2-acetamido-4-dehydro-2,6-dideoxyglucose + H2O (R10266, EC 4.2.1.135). Catalysed by UDP-N-acetylglucosamine 4,6-dehydratase: wbpM (BN5_1706).
